Organism: Anopheles dirus. Proteins placed by automatic annotation (unreviewed entries).

Other members. Genes: ADIR003022 (A0A182N5V1), ADIR008562 (A0A182NLN1), ADIR015902 (A0A1Y9H2M2)

Pathway: glycerol degradation via glycerol kinase pathway (polyol metabolism) in Anopheles dirus.
